Pathway: Cyanoamino acid metabolism - Proteiniclasticum sp. QWL-01
KEGG pathway proq00460
Organism: Proteiniclasticum sp. QWL-01 (Prokaryotes > Bacteria > Clostridia > Proteiniclasticum)
Projected from a reference pathway through KEGG orthologs, so not all of it need apply to this organism.
Only part of this genome's gene assignments is listed here.
Class: Metabolism > Metabolism of other amino acids

Reactions:
- L-Aspartate => L-Asparagine. ATP + L-Aspartate + Ammonia <=> AMP + Diphosphate + L-Asparagine (R00483, EC 6.3.1.1). Catalysed by aspartate--ammonia ligase: asnA (P6M73_09880).
- Glycine <=> L-Serine. 5,10-Methylenetetrahydrofolate + Glycine + H2O <=> Tetrahydrofolate + L-Serine (R00945, EC 2.1.2.1). Catalysed by glycine hydroxymethyltransferase: glyA (P6M73_07740).
